# Degradation of flavonoids - Metabacillus elymi
KEGG pathway meku00946
Organism: Metabacillus elymi (Prokaryotes > Bacteria > Bacilli > Metabacillus)
Genes are placed on KEGG's reference pathway by orthology. The organism may not use every step.
Class: Metabolism > Biosynthesis of other secondary metabolites

Reactions
Daidzin => Daidzein. Daidzin + H2O <=> Daidzein + beta-D-Glucose (R13051, EC 3.2.1.21). Catalysed by beta-glucosidase: HUW50_08275, HUW50_15080; beta-glucosidase: HUW50_15655.
Genistin => Genistein. Genistin + H2O <=> Genistein + beta-D-Glucose (R13052, EC 3.2.1.21). Catalysed by beta-glucosidase: HUW50_08275, HUW50_15080; beta-glucosidase: HUW50_15655.
Rutin => Isoquercitrin. Rutin + H2O <=> Isoquercitrin + beta-L-Rhamnose (R13063, EC 3.2.1.40). Catalysed by alpha-L-rhamnosidase: HUW50_03985, HUW50_03995, HUW50_15640, HUW50_15660.
Isoquercitrin => Quercetin. Isoquercitrin + H2O <=> Quercetin + beta-D-Glucose (R13065, EC 3.2.1.21). Catalysed by beta-glucosidase: HUW50_08275, HUW50_15080; beta-glucosidase: HUW50_15655.
Naringin => Naringenin 7-O-beta-D-glucoside. Naringin + H2O <=> Naringenin 7-O-beta-D-glucoside + beta-L-Rhamnose (R13064, EC 3.2.1.40). Catalysed by alpha-L-rhamnosidase: HUW50_03985, HUW50_03995, HUW50_15640, HUW50_15660.
Naringenin 7-O-beta-D-glucoside => Naringenin. Naringenin 7-O-beta-D-glucoside + H2O <=> Naringenin + beta-D-Glucose (R13081, EC 3.2.1.21). Catalysed by beta-glucosidase: HUW50_08275, HUW50_15080; beta-glucosidase: HUW50_15655.
